MapMan bin: Protein biosynthesis > aminoacyl-tRNA synthetase activities > isoleucine-tRNA ligase
Species: Schrenkiella parvula
Database: MapMan bin assignment (PLAZA 5.0)
Identifier: 17.2.11
Parent bin: Protein biosynthesis > aminoacyl-tRNA synthetase activities

Genes assigned to this bin (2):
- Sp2g19410
- Sp7g00280
